A KEGG organism pathway
Organism: Mycetohabitans rhizoxinica (Prokaryotes > Bacteria > Betaproteobacteria > Mycetohabitans)
The steps and any description are KEGG's general ones. This genome's genes are matched to them by orthology.

Reaction sequence 1:
Step 1: Pyruvate + Thiamin diphosphate => 2-(alpha-Hydroxyethyl)thiamine diphosphate. Pyruvate + Thiamin diphosphate <=> 2-(alpha-Hydroxyethyl)thiamine diphosphate + CO2 (R00014, EC 1.2.4.1). Catalysed by pyruvate dehydrogenase E1 component: RBRH_03816.
Step 2: 2-(alpha-Hydroxyethyl)thiamine diphosphate + Enzyme N6-(lipoyl)lysine <=> [Dihydrolipoyllysine-residue acetyltransferase] S-acetyldihydrolipoyllysine + Thiamin diphosphate (R03270, EC 1.2.4.1). Catalysed by pyruvate dehydrogenase E1 component: RBRH_03816.
Step 3: [Dihydrolipoyllysine-residue acetyltransferase] S-acetyldihydrolipoyllysine => Acetyl-CoA + Enzyme N6-(dihydrolipoyl)lysine. Acetyl-CoA + Enzyme N6-(dihydrolipoyl)lysine <=> CoA + [Dihydrolipoyllysine-residue acetyltransferase] S-acetyldihydrolipoyllysine (R02569, EC 2.3.1.12). Catalysed by pyruvate dehydrogenase E2 component (dihydrolipoyllysine-residue acetyltransferase): RBRH_03513, RBRH_03817.
Alternative to steps 1-3: Pyruvate => Acetyl-CoA. Pyruvate + CoA + NAD+ <=> Acetyl-CoA + CO2 + NADH + H+ (R00209, EC 1.2.1.104). Catalysed by pyruvate dehydrogenase E1 component: RBRH_03816; dihydrolipoyl dehydrogenase: RBRH_03621, RBRH_03818; pyruvate dehydrogenase E2 component (dihydrolipoyllysine-residue acetyltransferase): RBRH_03513, RBRH_03817.
Step 4: Enzyme N6-(dihydrolipoyl)lysine <=> Enzyme N6-(lipoyl)lysine. Enzyme N6-(dihydrolipoyl)lysine + NAD+ <=> Enzyme N6-(lipoyl)lysine + NADH + H+ (R07618, EC 1.8.1.4). Catalysed by dihydrolipoyl dehydrogenase: RBRH_03621, RBRH_03818.

Reaction sequence 2:
Step 1: Octanoyl-[acp] => [Lipoyl-carrier protein E2]-N6-octanoyl-L-lysine. Octanoyl-[acp] + Lipoyl-carrier protein E2 <=> [Lipoyl-carrier protein E2]-N6-octanoyl-L-lysine + Acyl-carrier protein (R12427, EC 2.3.1.181). Catalysed by lipoyl(octanoyl) transferase: RBRH_02214, RBRH_04085.
Step 2: [Lipoyl-carrier protein E2]-N6-octanoyl-L-lysine => Enzyme N6-(dihydrolipoyl)lysine. [Lipoyl-carrier protein E2]-N6-octanoyl-L-lysine + [Fe-S] cluster scaffold protein carrying a [4Fe-4S]2+ cluster + 2 S-Adenosyl-L-methionine + 2 Reduced [2Fe-2S] ferredoxin + 8 H+ <=> Enzyme N6-(dihydrolipoyl)lysine + [Fe-S] cluster scaffold protein + 2 Hydrogen sulfide + 4 Fe2+ + 2 L-Methionine + 2 5'-Deoxyadenosine + 2 Oxidized [2Fe-2S] ferredoxin (R12423, EC 2.8.1.8). Catalysed by lipoyl synthase: RBRH_02213, RBRH_03512.
Step 3: From the substrate of step 1: Octanoyl-[acp] => [Glycine cleavage system H]-N6-octanoyl-L-lysine. Octanoyl-[acp] + Glycine cleavage system H <=> [Glycine cleavage system H]-N6-octanoyl-L-lysine + Acyl-carrier protein (R12428, EC 2.3.1.181). Catalysed by lipoyl(octanoyl) transferase: RBRH_02214, RBRH_04085.
Step 4: [Glycine cleavage system H]-N6-octanoyl-L-lysine => Dihydrolipoylprotein. [Glycine cleavage system H]-N6-octanoyl-L-lysine + [Fe-S] cluster scaffold protein carrying a [4Fe-4S]2+ cluster + 2 S-Adenosyl-L-methionine + 2 Reduced [2Fe-2S] ferredoxin + 8 H+ <=> Dihydrolipoylprotein + [Fe-S] cluster scaffold protein + 2 Hydrogen sulfide + 4 Fe2+ + 2 L-Methionine + 2 5'-Deoxyadenosine + 2 Oxidized [2Fe-2S] ferredoxin (R12424, EC 2.8.1.8). Catalysed by lipoyl synthase: RBRH_02213, RBRH_03512.

Reaction sequence 3:
Step 1: Glycine + Lipoylprotein <=> [Protein]-S8-aminomethyldihydrolipoyllysine + CO2 (R03425, EC 1.4.4.2). Catalysed by glycine cleavage system P protein (glycine dehydrogenase): RBRH_00844.
Step 2: [Protein]-S8-aminomethyldihydrolipoyllysine + Tetrahydrofolate <=> Dihydrolipoylprotein + 5,10-Methylenetetrahydrofolate + Ammonia (R04125, EC 2.1.2.10). Catalysed by glycine cleavage system T protein (aminomethyltransferase): RBRH_00846.
Step 3: Dihydrolipoylprotein <=> Lipoylprotein. Dihydrolipoylprotein + NAD+ <=> Lipoylprotein + NADH + H+ (R03815, EC 1.8.1.4). Catalysed by dihydrolipoyl dehydrogenase: RBRH_03621, RBRH_03818.
Step 4: From the substrate of step 2: Glycine + Tetrahydrofolate => Ammonia + 5,10-Methylenetetrahydrofolate. Glycine + Tetrahydrofolate + NAD+ <=> 5,10-Methylenetetrahydrofolate + Ammonia + CO2 + NADH + H+ (R01221, EC 1.4.1.27). Catalysed by glycine cleavage system P protein (glycine dehydrogenase): RBRH_00844; dihydrolipoyl dehydrogenase: RBRH_03621, RBRH_03818; glycine cleavage system T protein (aminomethyltransferase): RBRH_00846; glycine cleavage system H protein: RBRH_00845.

Further reactions:
2-Oxoglutarate + Thiamin diphosphate => 3-Carboxy-1-hydroxypropyl-ThPP. 2-Oxoglutarate + Thiamin diphosphate <=> 3-Carboxy-1-hydroxypropyl-ThPP + CO2 (R00621, EC 1.2.4.2). Catalysed by 2-oxoglutarate dehydrogenase E1 component: RBRH_03624.
3-Carboxy-1-hydroxypropyl-ThPP + Enzyme N6-(lipoyl)lysine <=> [Dihydrolipoyllysine-residue succinyltransferase] S-succinyldihydrolipoyllysine + Thiamin diphosphate (R03316, EC 1.2.4.2). Catalysed by 2-oxoglutarate dehydrogenase E1 component: RBRH_03624.
[Dihydrolipoyllysine-residue succinyltransferase] S-glutaryldihydrolipoyllysine => Enzyme N6-(dihydrolipoyl)lysine + Glutaryl-CoA. Glutaryl-CoA + Enzyme N6-(dihydrolipoyl)lysine <=> CoA + [Dihydrolipoyllysine-residue succinyltransferase] S-glutaryldihydrolipoyllysine (R02571, EC 2.3.1.61). Catalysed by 2-oxoglutarate dehydrogenase E2 component (dihydrolipoamide succinyltransferase): RBRH_03623.
[Dihydrolipoyllysine-residue succinyltransferase] S-succinyldihydrolipoyllysine => Succinyl-CoA + Enzyme N6-(dihydrolipoyl)lysine. Succinyl-CoA + Enzyme N6-(dihydrolipoyl)lysine <=> CoA + [Dihydrolipoyllysine-residue succinyltransferase] S-succinyldihydrolipoyllysine (R02570, EC 2.3.1.61). Catalysed by 2-oxoglutarate dehydrogenase E2 component (dihydrolipoamide succinyltransferase): RBRH_03623.

Compounds on the reference map, across all species:
CO2; Ammonia; Pyruvate; Acetyl-CoA; 2-Oxoglutarate; Glycine; Thiamin diphosphate; Succinyl-CoA; Tetrahydrofolate; 3-Methyl-2-oxobutanoic acid; 5,10-Methylenetetrahydrofolate; 4-Methyl-2-oxopentanoate; 2-Oxoadipate; Glutaryl-CoA; 2-Methylpropanoyl-CoA; (S)-3-Methyl-2-oxopentanoic acid; [Protein]-S8-aminomethyldihydrolipoyllysine; Octanoyl-CoA; Lipoylprotein; Dihydrolipoate; 3-Methylbutanoyl-CoA; Dihydrolipoylprotein; 2-(alpha-Hydroxyethyl)thiamine diphosphate; 3-Carboxy-1-hydroxypropyl-ThPP; Octanoyl-[acp]; [Dihydrolipoyllysine-residue succinyltransferase] S-glutaryldihydrolipoyllysine; Octanoic acid; Enzyme N6-(lipoyl)lysine; Enzyme N6-(dihydrolipoyl)lysine; 3-Methyl-1-hydroxybutyl-ThPP; [Dihydrolipoyllysine-residue (2-methylpropanoyl)transferase] S-(3-methylbutanoyl)dihydrolipoyllysine; 2-Methyl-1-hydroxypropyl-ThPP; [Dihydrolipoyllysine-residue (2-methylpropanoyl)transferase] S-(2-methylpropanoyl)dihydrolipoyllysine; 2-Methyl-1-hydroxybutyl-ThPP; [Dihydrolipoyllysine-residue (2-methylpropanoyl)transferase] S-(2-methylbutanoyl)dihydrolipoyllysine; (S)-2-Methylbutanoyl-CoA; Lipoyl-AMP; (R)-Lipoate; [Dihydrolipoyllysine-residue succinyltransferase] S-succinyldihydrolipoyllysine; [Dihydrolipoyllysine-residue acetyltransferase] S-acetyldihydrolipoyllysine; [Glycine cleavage system H]-N6-octanoyl-L-lysine; [Lipoyl-carrier protein E2]-N6-octanoyl-L-lysine; Dihydrolipoyl-AMP; 4-Carboxy-1-hydroxybutyryl-ThPP

This pathway is Lipoic acid metabolism - Mycetohabitans rhizoxinica.
KEGG pathway brh00785
Class: Metabolism > Metabolism of cofactors and vitamins

Modules complete in this genome:
Glycine cleavage system (M00621)
Pyruvate oxidation, pyruvate => acetyl-CoA (M00307)
Lipoic acid biosynthesis, plants and bacteria, octanoyl-ACP => dihydrolipoyl-E2/H (M00881)

Related pathways:
Citrate cycle (TCA cycle); Fatty acid biosynthesis; Glycine, serine and threonine metabolism; Valine, leucine and isoleucine degradation; Lysine degradation; Pyruvate metabolism
